L-histidine biosynthesis in Ruminococcus flavefaciens 007c

Class: Amino-acid biosynthesis. Proteins placed by automatic annotation (unreviewed entries).

Sub-pathway: L-histidine from 5-phospho-alpha-D-ribose 1-diphosphate
Step 1 of 9: ATP phosphoribosyltransferase (EC 2.4.2.17). Genes: hisG (RF007C_06080, W7UQB9)
  1-(5-phospho-beta-D-ribosyl)-ATP + diphosphate = 5-phospho-alpha-D-ribose 1-diphosphate + ATP [RHEA:18473]
Step 2 of 9: phosphoribosyl-ATP diphosphatase (EC 3.6.1.31). Genes: hisE (RF007C_06145, W7UYY8)
  1-(5-phospho-beta-D-ribosyl)-ATP + H2O = 1-(5-phospho-beta-D-ribosyl)-5'-AMP + diphosphate + H(+) [RHEA:22828]
Step 3 of 9: phosphoribosyl-AMP cyclohydrolase (EC 3.5.4.19); phosphoribosyl-ATP diphosphatase (EC 3.6.1.31). Genes: hisI (RF007C_06140, W7UER1)
  1-(5-phospho-beta-D-ribosyl)-5'-AMP + H2O = 1-(5-phospho-beta-D-ribosyl)-5-[(5-phospho-beta-D-ribosylamino)methylideneamino]imidazole-4-carboxamide [RHEA:20049]
  1-(5-phospho-beta-D-ribosyl)-ATP + H2O = 1-(5-phospho-beta-D-ribosyl)-5'-AMP + diphosphate + H(+) [RHEA:22828]
Step 4 of 9: 1-(5-phosphoribosyl)-5-[(5-phosphoribosylamino)methylideneamino]imidazole-4-carboxamide isomerase (EC 5.3.1.16). Genes: hisA (RF007C_06120, W7UYY3)
  1-(5-phospho-beta-D-ribosyl)-5-[(5-phospho-beta-D-ribosylamino)methylideneamino]imidazole-4-carboxamide = 5-[(5-phospho-1-deoxy-D-ribulos-1-ylimino)methylamino]-1-(5-phospho-beta-D-ribosyl)imidazole-4-carboxamide [RHEA:15469]
Step 5 of 9: imidazole glycerol-phosphate synthase (EC 4.3.2.10). Genes: hisF (RF007C_06125, W7UIN1)
  5-[(5-phospho-1-deoxy-D-ribulos-1-ylimino)methylamino]-1-(5-phospho-beta-D-ribosyl)imidazole-4-carboxamide + L-glutamine = D-erythro-1-(imidazol-4-yl)glycerol 3-phosphate + 5-amino-1-(5-phospho-beta-D-ribosyl)imidazole-4-carboxamide + L-glutamate + H(+) [RHEA:24793]
Step 5 of 9: imidazole glycerol-phosphate synthase (EC 4.3.2.10); glutaminase (EC 3.5.1.2). Genes: hisH (RF007C_06105, W7UQC9)
  5-[(5-phospho-1-deoxy-D-ribulos-1-ylimino)methylamino]-1-(5-phospho-beta-D-ribosyl)imidazole-4-carboxamide + L-glutamine = D-erythro-1-(imidazol-4-yl)glycerol 3-phosphate + 5-amino-1-(5-phospho-beta-D-ribosyl)imidazole-4-carboxamide + L-glutamate + H(+) [RHEA:24793]
  L-glutamine + H2O = L-glutamate + NH4(+) [RHEA:15889]
Step 6 of 9: imidazoleglycerol-phosphate dehydratase (EC 4.2.1.19). Genes: hisB (RF007C_06100, W7UIM5)
  D-erythro-1-(imidazol-4-yl)glycerol 3-phosphate = 3-(imidazol-4-yl)-2-oxopropyl phosphate + H2O [RHEA:11040]
Step 8 of 9: histidinol-phosphatase (EC 3.1.3.15). Genes: RF007C_10195 (W7UH97), RF007C_07830 (W7UVS2)
  L-histidinol phosphate + H2O = L-histidinol + phosphate [RHEA:14465]
Step 9 of 9: histidinol dehydrogenase (EC 1.1.1.23). Genes: hisD (RF007C_06085, W7UYB3)
  L-histidinol + 2 NAD(+) + H2O = L-histidine + 2 NADH + 3 H(+) [RHEA:20641]

Not placed at a step:
Other members. Genes: hisZ (RF007C_06075, W7UIM1)
